Organism: Marchantia polymorpha
Source: MapMan bin assignment (MapMan store resource 538)

Genes assigned to this bin (1):
- mapoly0013s0040

MapMan bin: Cytoskeleton organisation > actin and tubulin folding > CCT chaperonin folding complex > subunit zeta (CCT6)
Identifier: 20.3.1.6
Parent bin: Cytoskeleton organisation > actin and tubulin folding > CCT chaperonin folding complex
